A KEGG organism pathway
Organism: Rhinopithecus roxellana (golden snub-nosed monkey) (Eukaryotes > Animals > Mammals > Primates)
Genes are placed on KEGG's reference pathway by orthology. The organism may not use every step.

[Interactions and regulation (reference wiring, genes placed by orthology)]
* CGA/LHB activates LHCGR.
* LHCGR activates GNAS/104663799 [GNAS].
* GNAS/104663799 [GNAS] activates ADCY1 group (ADCY1, ADCY2, ADCY3, ADCY4, ADCY5, ADCY6, ADCY7, ADCY8, ADCY9) and PLA2G4A group (PLA2G4A, PLA2G4F, PLA2G4B, PLA2G4E, PLA2G4D, PLA2G4C, 115897634 [PLA2G4]).
* ADCY1 group activates 3',5'-Cyclic AMP.
* 3',5'-Cyclic AMP activates PRKACG/PRKACB/104661051 [PKA], PLA2G4A group and ACOT2/ACOT4/104662094 [ACOT1_2_4].
* PRKACG/PRKACB/104661051 [PKA] indirectly induces expression of STAR, 104656530 [CYP17A] and 104654599 [HSD3B]/104654602 [HSD3B]/104654605 [HSD3B].
* INS activates INSR.
* IGF1 activates IGF1R.
* CGA/FSHB activates FSHR.
* FSHR activates GNAS/104663799 [GNAS].
* PRKACG/PRKACB/104661051 [PKA] indirectly induces expression of 104656901 [CYP19A], HSD17B2/104674747 [AKR1C3]/104678924 [AKR1C3] and HSD17B1/HSD17B7.

[Genes]
* HSD17B1 (104680245): estradiol 17-beta-dehydrogenase 1 isoform X1 [K00044; EC 1.1.1.62]
* 104654599: 3 beta-hydroxysteroid dehydrogenase/Delta 5-->4-isomerase type 1 [K00070; EC 1.1.1.145, 5.3.3.1]
* 104654602: 3 beta-hydroxysteroid dehydrogenase/Delta 5-->4-isomerase type 1-like [K00070; EC 1.1.1.145, 5.3.3.1]
* 104654605: 3 beta-hydroxysteroid dehydrogenase/Delta 5-->4-isomerase type 1 [K00070; EC 1.1.1.145, 5.3.3.1]
* ALOX5 (104678173): arachidonate 5-lipoxygenase isoform X1 [K00461; EC 1.13.11.34]
* 104672245: cholesterol side-chain cleavage enzyme, mitochondrial isoform X1 [K00498; EC 1.14.15.6]
* 104656530: steroid 17-alpha-hydroxylase/17,20 lyase [K00512; EC 1.14.14.19, 1.14.14.32]
* 104662094: LOW QUALITY PROTEIN: acyl-coenzyme A thioesterase 1 [K01068; EC 3.1.2.2]
* ACOT2 (104677548): acyl-coenzyme A thioesterase 2, mitochondrial [K01068; EC 3.1.2.2]
* ACOT4 (104677549): peroxisomal succinyl-coenzyme A thioesterase [K01068; EC 3.1.2.2]
* 104674747: aldo-keto reductase family 1 member C15 isoform X1 [K04119; EC 1.1.1.51, 1.1.1.188, 1.1.1.213, 1.1.1.357]
* 104678924: aldo-keto reductase family 1 member C3 homolog [K04119; EC 1.1.1.51, 1.1.1.188, 1.1.1.213, 1.1.1.357]
* FSHR (104668946): follicle-stimulating hormone receptor isoform X1 [K04247]
* LHCGR (104668945): lutropin-choriogonadotropic hormone receptor [K04248]
* 104661051: LOW QUALITY PROTEIN: cAMP-dependent protein kinase catalytic subunit alpha [K04345; EC 2.7.11.11]
* PRKACG (104662061): cAMP-dependent protein kinase catalytic subunit gamma isoform X1 [K04345; EC 2.7.11.11]
* PRKACB (104677489): cAMP-dependent protein kinase catalytic subunit beta isoform X1 [K04345; EC 2.7.11.11]
* INS (104677102): insulin [K04526]
* INSR (104679498): insulin receptor isoform X1 [K04527; EC 2.7.10.1]
* GNAS (104663797): guanine nucleotide-binding protein G(s) subunit alpha isoforms XLas isoform X1 [K04632]
* 104663799: neuroendocrine secretory protein 55 [K04632]
* IGF1R (104677192): insulin-like growth factor 1 receptor isoform X1 [K05087; EC 2.7.10.1]
* FSHB (104664220): follitropin subunit beta [K05250]
* IGF1 (104657459): insulin-like growth factor I isoform X1 [K05459]
* BMP15 (104678560): bone morphogenetic protein 15 [K05498]
* 104672151: cytochrome P450 1A1 isoform X1 [K07408; EC 1.14.14.1]
* 104680972: cytochrome P450 1B1 [K07410; EC 1.14.14.1]
* 104668045: cytochrome P450 2J2 [K07418; EC 1.14.14.1, 1.14.14.73, 1.14.14.74, 1.14.14.75]
* 104656901: aromatase [K07434; EC 1.14.14.14]
* ADCY1 (104671165): adenylate cyclase type 1 isoform X1 [K08041; EC 4.6.1.1]
* ADCY2 (104674083): adenylate cyclase type 2 isoform X1 [K08042; EC 4.6.1.1]
* ADCY3 (104658457): adenylate cyclase type 3 isoform X1 [K08043; EC 4.6.1.1]
* ADCY4 (104662674): adenylate cyclase type 4 isoform X1 [K08044; EC 4.6.1.1]
* ADCY5 (104668142): adenylate cyclase type 5 [K08045; EC 4.6.1.1]
* ADCY6 (104654871): adenylate cyclase type 6 [K08046; EC 4.6.1.1]
* ADCY7 (104672569): adenylate cyclase type 7 isoform X1 [K08047; EC 4.6.1.1]
* ADCY8 (104675683): adenylate cyclase type 8 isoform X1 [K08048; EC 4.6.1.1]
* ADCY9 (104672288): adenylate cyclase type 9 isoform X1 [K08049; EC 4.6.1.1]
* LHB (104666536): lutropin subunit beta [K08521]
* CGA (104681605): glycoprotein hormones alpha chain [K08522]
* PTGS2 (104664377): prostaglandin G/H synthase 2 [K11987; EC 1.14.99.1]
* LDLR (104670517): low-density lipoprotein receptor [K12473]
* HSD17B2 (104671622): estradiol 17-beta-dehydrogenase 2 [K13368; EC 1.1.1.62, 1.1.1.239]
* HSD17B7 (104656967): 3-keto-steroid reductase isoform X5 [K13373; EC 1.1.1.62, 1.1.1.270]
* SCARB1 (104666336): scavenger receptor class B member 1 isoform X1 [K13885]
* PLA2G4A (104664371): cytosolic phospholipase A2 isoform X1 [K16342; EC 3.1.1.4]
* PLA2G4F (104665267): cytosolic phospholipase A2 zeta [K16342; EC 3.1.1.4]
* PLA2G4B (104666910): cytosolic phospholipase A2 beta [K16342; EC 3.1.1.4]
* PLA2G4E (104666913): cytosolic phospholipase A2 epsilon isoform X1 [K16342; EC 3.1.1.4]
* PLA2G4D (104666914): cytosolic phospholipase A2 delta [K16342; EC 3.1.1.4]
* PLA2G4C (104673480): cytosolic phospholipase A2 gamma [K16342; EC 3.1.1.4]
* 115897634: cytosolic phospholipase A2 zeta-like [K16342; EC 3.1.1.4]
* BMP6 (104676834): bone morphogenetic protein 6 [K16620]
* STAR (104679648): steroidogenic acute regulatory protein, mitochondrial [K16931]

The pathway described above: Ovarian steroidogenesis - Rhinopithecus roxellana (golden snub-nosed monkey)
KEGG pathway rro04913
Class: Organismal Systems > Endocrine system
